One subsystem of EMBL GEMs Citreicella marina DSM 26424, a genome-scale metabolic model of Citreicella marina DSM 26424: 11 reactions and 10 genes.
The model file names no subsystems; reactions are grouped by the subsystem or pathway that their identifiers have in BiGG, VMH, KEGG or MetaCyc, so a group may be only a fragment of its pathway.

1. Benzyl alcohol dehydrogenase, EC 1.1.1.90
   NAD+ + Benzyl alcohol <-> H+ + NADH + Benzaldehyde  (cytosol)
   Genes: WP_089845694.1

2. Benzaldehyde dehydrogenase, EC 1.2.1.29
   H2O + NAD+ + Benzaldehyde -> 2 H+ + NADH + Benzoate  (cytosol)
   Genes: WP_089844540.1

3. Benzylsuccinyl-CoA dehydrogenase
   FADH2 + E-Phenylitaconyl-CoA -> FAD + Benzylsuccinyl-CoA  (cytosol)
   Genes: WP_089850118.1

4. Benzylsuccinate CoA-transferase, EC 2.8.3.15
   Succinyl-CoA + Benzylsuccinate <-> Succinate + Benzylsuccinyl-CoA  (cytosol)
   Genes: WP_089846183.1 and WP_089850120.1

5. Succinyl:4-hydroxybenzoate CoA transferase
   4-Hydroxybenzoate + Succinyl-CoA <-> Succinate + 4 hydroxybenoyl CoA  (cytosol)

6. 4-hydroxybenzoylCoA reducatse
   6 H+ + 4 hydroxybenoyl CoA + Ferredoxin (reduced form 4:2) -> H2O + Benzoyl-CoA + Ferredoxin (oxidized form 4:2)  (cytosol)
   Genes: WP_089844316.1 and WP_089844905.1 and VK682_RS09950

7. Benzoylsuccinyl-CoA thiolase
   CoA + 4 H+ + O-Succinylbenzoyl-CoA <-> Succinyl-CoA + Benzoyl-CoA  (cytosol)

8. Benzylsuccinate synthase, EC 4.1.99.11
   Fumarate + Toluene <-> Benzylsuccinate  (cytosol)

9. Phenylitaconyl-CoA hydratase, EC 4.2.1.-
   H2O + E-Phenylitaconyl-CoA <-> (Hydroxymethylphenyl)succinyl-CoA  (cytosol)
   Genes: WP_089849616.1

10. 2-[hydroxy(phenyl)methyl]-succinyl-CoA dehydrogenase
   NAD+ + (Hydroxymethylphenyl)succinyl-CoA <-> H+ + NADH + O-Succinylbenzoyl-CoA  (cytosol)

11. VNDH 2, EC 1.2.1.64
   H2O + NAD+ + 4-Hydroxybenzaldehyde -> 4-Hydroxybenzoate + 2 H+ + NADH  (cytosol)
   Genes: WP_089844540.1 or WP_089844734.1

Subsystem: Aromatic Compound degradation